Tryptophan metabolism - Corynebacterium qintianiae
KEGG pathway cqn00380
Organism: Corynebacterium qintianiae (Prokaryotes > Bacteria > Actinomycetota > Corynebacterium)
Derived from the reference map by orthology, which does not show that the pathway is active here.
Class: Metabolism > Amino acid metabolism

Reactions:
3-Hydroxyanthranilate => Cinnavalininate. 2 3-Hydroxyanthranilate + 4 Oxygen <=> Cinnavalininate + 2 Superoxide + 2 Hydrogen peroxide + 2 H+ (R02670, EC 1.11.1.6). Catalysed by catalase: G7Y29_00690, G7Y29_02265.
2-Oxoadipate => Glutaryl-CoA. 2-Oxoadipate + CoA + NAD+ <=> Glutaryl-CoA + CO2 + NADH + H+ (R01933, EC 1.2.1.-). Catalysed by dihydrolipoyl dehydrogenase: lpdA (G7Y29_01060).
Glutaryl-CoA => Crotonoyl-CoA. Glutaryl-CoA + Electron-transferring flavoprotein <=> Crotonoyl-CoA + Reduced electron-transferring flavoprotein + CO2 (R02488, EC 1.3.8.6). Catalysed by glutaryl-CoA dehydrogenase: G7Y29_08255, G7Y29_08265.
(S)-3-Hydroxybutanoyl-CoA => Acetoacetyl-CoA. (S)-3-Hydroxybutanoyl-CoA + NAD+ <=> Acetoacetyl-CoA + NADH + H+ (R01975, EC 1.1.1.35). Catalysed by 3-hydroxyacyl-CoA dehydrogenase: G7Y29_04715.
Acetoacetyl-CoA => Acetyl-CoA. 2 Acetyl-CoA <=> CoA + Acetoacetyl-CoA (R00238, EC 2.3.1.9). Catalysed by acetyl-CoA C-acetyltransferase: G7Y29_07510, G7Y29_08275.
